# Vesicle trafficking > clathrin coated vesicle (CCV) machinery > AP-3 Golgi to vacuole cargo adaptor complex > AP3D large delta subunit

Organism: Cyanidioschyzon merolae
Source: MapMan bin assignment (Mercator4 X4, Ensembl Plants 39)

Genes assigned to this bin (1):
- CYME_CMQ028C (adaptor-related protein complex 3, delta subunit)

Identifier: 22.1.5.1
Parent bin: Vesicle trafficking > clathrin coated vesicle (CCV) machinery > AP-3 Golgi to vacuole cargo adaptor complex
